Root gravitropism

Organism: Corchorus capsularis
Source: Plant Reactome R-CCP-9928372; GO: gravitropism (GO:0009630)

Inferred computationally, by protein orthology, from the curated rice pathway; names of forms and residue numbers follow that pathway's proteins.

Parent pathway: Gravitropism under normal or artificial gravity environments
Contains the pathways:
- Starch biosynthesis
- Gravity sensing and statolith sedimentation
- Polar auxin transport
- Root angle formation: elongation and curvature response

Participating genes (sub-pathways included) (45): CCACVL1_02769, CCACVL1_03234, CCACVL1_03480, CCACVL1_03717, CCACVL1_04513, CCACVL1_04695, CCACVL1_05127, CCACVL1_05609, CCACVL1_05822, CCACVL1_06990, CCACVL1_07769, CCACVL1_08928, CCACVL1_08945, CCACVL1_09506, CCACVL1_09906, CCACVL1_10456, CCACVL1_10842, CCACVL1_11364, CCACVL1_12072, CCACVL1_12482, CCACVL1_12868, CCACVL1_13322, CCACVL1_13358, CCACVL1_13537, CCACVL1_13773, CCACVL1_13843, CCACVL1_14654, CCACVL1_14832, CCACVL1_15399, CCACVL1_15451, CCACVL1_16139, CCACVL1_16665, CCACVL1_16816, CCACVL1_18269, CCACVL1_19248, CCACVL1_20454, CCACVL1_20773, CCACVL1_21427, CCACVL1_22361, CCACVL1_23651, CCACVL1_23974, CCACVL1_23991, CCACVL1_24046, CCACVL1_24431, CCACVL1_27709
Oryza sativa Japonica Group genes: CPK13, CPK5, RBOHE, RBOHF